Lipids in Pseudomonas pachastrellae JCM 12285
Subsystem of EMBL GEMs Pseudomonas pachastrellae JCM 12285, a genome-scale metabolic model of Pseudomonas pachastrellae JCM 12285. It holds 4 reactions and 1 gene.
The model file names no subsystems; reactions are grouped by the subsystem or pathway that their identifiers have in BiGG, VMH, KEGG or MetaCyc, so a group may be only a fragment of its pathway.

- Acetyl-CoA + Decanoyl CoA <-> 3-Oxododecanoyl-CoA + CoA in the cytosol. Acetyl CoA C acyltransferase  decanoyl CoA (EC 2.3.1.16), encoded by BM116_RS11215.
- Acetyl-CoA + Dodecanoyl CoA n C120CoA <-> 3-Oxotetradecanoyl-CoA + CoA in the cytosol. Acetyl CoA C acyltransferase  dodecanoyl CoA, encoded by BM116_RS11215.
- NAD+ + Decanoyl CoA <-> Trans-Dec-2-enoyl-CoA + H+ + NADH in the cytosol. Acyl CoA dehydrogenase  decanoyl CoA (EC 1.1.1, 1.3.99.3), no gene assigned.
- NAD+ + Dodecanoyl CoA n C120CoA <-> H+ + NADH + Trans Dodec 2 enoyl CoA in the cytosol. Acyl CoA dehydrogenase  dodecanoyl CoA, no gene assigned.